# Homologous recombination - Halomonas kashgarensis
KEGG pathway hka03440
Organism: Halomonas kashgarensis (Prokaryotes > Bacteria > other Gammaproteobacteria > Halomonas)
Derived from the reference map by orthology, which does not show that the pathway is active here.
Only part of this genome's gene assignments is listed here.
Class: Genetic Information Processing > Replication and repair

Homologous recombination (HR) is essential for the accurate repair of DNA double-strand breaks (DSBs), potentially lethal lesions. HR takes place in the late S-G2 phase of the cell cycle and involves the generation of a single-stranded region of DNA, followed by strand invasion, formation of a Holliday junction, DNA synthesis using the intact strand as a template, branch migration and resolution. It is investigated that RecA/Rad51 family proteins play a central role. The breast cancer susceptibility protein Brca2 and the RecQ helicase BLM (Bloom syndrome mutated) are tumor suppressors that maintain genome integrity, at least in part, through HR.

[Genes]
* pnp (R5M92_13110): polyribonucleotide nucleotidyltransferase [K00962; EC 2.7.7.8]
* dnaB (R5M92_08055): replicative DNA helicase [K02314; EC 5.6.2.3]
* polA (R5M92_12670): DNA polymerase I [K02335; EC 2.7.7.7]
* dnaE (R5M92_09955): DNA polymerase III subunit alpha [K02337; EC 2.7.7.7]
* dnaN (R5M92_00010): DNA polymerase III subunit beta [K02338; EC 2.7.7.7]
* ruvB (R5M92_04595): holliday junction DNA helicase RuvB [K03551; EC 5.6.2.4]
* recA (R5M92_09215): recombination protein RecA [K03553]
* recD (R5M92_08320): exodeoxyribonuclease V alpha subunit [K03581; EC 3.1.11.5]
* recB (R5M92_08315): exodeoxyribonuclease V beta subunit [K03582; EC 3.1.11.5]
* recC (R5M92_08310): exodeoxyribonuclease V gamma subunit [K03583; EC 3.1.11.5]
* recG (R5M92_15665): ATP-dependent DNA helicase RecG [K03655; EC 5.6.2.4]
* uvrD (R5M92_15560): ATP-dependent DNA helicase UvrD/PcrA/SRS2 [K03657; EC 5.6.2.4]
